Organism: Kosakonia oryzendophytica. Proteins placed by automatic annotation (unreviewed entries).

Other members. Genes: efp (GA0061071_102156, A0A1C3ZU36)

Pathway: polypeptide chain elongation (protein biosynthesis) in Kosakonia oryzendophytica.
